L-tryptophan biosynthesis in Fannyhessea vaginae DSM 15829

Class: Amino-acid biosynthesis. Proteins placed by automatic annotation (unreviewed entries).

Sub-pathway: L-tryptophan from chorismate
Step 2 of 5: anthranilate phosphoribosyltransferase (EC 2.4.2.18). Genes: trpD (HMPREF0091_10721, F1T508)
  N-(5-phospho-beta-D-ribosyl)anthranilate + diphosphate = 5-phospho-alpha-D-ribose 1-diphosphate + anthranilate [RHEA:11768]
Step 3 of 5: phosphoribosylanthranilate isomerase (EC 5.3.1.24). Genes: trpF (HMPREF0091_10719, F1T506)
  N-(5-phospho-beta-D-ribosyl)anthranilate = 1-(2-carboxyphenylamino)-1-deoxy-D-ribulose 5-phosphate [RHEA:21540]
Step 4 of 5: indole-3-glycerol-phosphate synthase (EC 4.1.1.48). Genes: trpC (HMPREF0091_10720, F1T507)
  1-(2-carboxyphenylamino)-1-deoxy-D-ribulose 5-phosphate + H(+) = (1S,2R)-1-C-(indol-3-yl)glycerol 3-phosphate + CO2 + H2O [RHEA:23476]
Step 5 of 5: tryptophan synthase (EC 4.2.1.20). Genes: trpA (HMPREF0091_10717, F1T504), trpB (HMPREF0091_10718, F1T505)
  (1S,2R)-1-C-(indol-3-yl)glycerol 3-phosphate + L-serine = D-glyceraldehyde 3-phosphate + L-tryptophan + H2O [RHEA:10532]
